# Plek2
Organism: Mus musculus (translated from human by orthology)
Evidence: text mining, prediction, high-throughput screens or automatic expansion of pathway diagrams; not curated as such by hand
Identifier: Q9WV52
Protein name: Pleckstrin-2

Text-mined or predicted regulation:
- Transcription factors without a cited paper, each regulates transcription of Plek2: Cebpa, Ctcf, Fos, Gata2, Gata3, Hnf4a [PAZAR, DoRothEA confidence D]; E2f1 [ENCODE-proximal]; Foxa1, Tfap2c [ARACNe-GTEx, PAZAR, DoRothEA confidence D]